Pcyox1l
Organism: Mus musculus (translated from human by orthology)
Evidence: text mining, prediction, high-throughput screens or automatic expansion of pathway diagrams; not curated as such by hand
Identifier: Q8C7K6
Protein name: Prenylcysteine oxidase 1-like

Text-mined or predicted regulation:
E2f4 (Transcription factor E2F4) regulates transcription of Pcyox1l [HTRIdb, PAZAR, DoRothEA confidence D; PMID 17531812]
Transcription factors without a cited paper, each regulates transcription of Pcyox1l: Cebpz [ReMap, DoRothEA confidence D]; Ctcf, Egr1, Ets1, Fos, Hnf4a, Spi1 [PAZAR, DoRothEA confidence D]